Organism: Arabidopsis thaliana
Source: MapMan bin assignment (PLAZA 5.0)

Peroxisomal acetyl-CoA synthetase (1):
AAE7

MapMan bin: Lipid metabolism > lipid degradation > fatty acid degradation > glyoxylate cycle > acetate-malate shunt
Identifier: 5.7.3.6.6
Parent bin: Lipid metabolism > lipid degradation > fatty acid degradation > glyoxylate cycle
Child terms with annotated genes: Lipid metabolism > lipid degradation > fatty acid degradation > glyoxylate cycle > acetate-malate shunt > peroxisomal acetyl-CoA synthetase (ACN/BZU) (1)
